AGORA2 Bacillus sonorensis L12: Fatty acid synthesis (part 1 of 2)
Organism: Bacillus sonorensis L12
150 reactions and 37 genes.

1. 3-oxoacyl-[acyl-carrier-protein] synthase (n-C12:1) (3OAS121), EC 2.3.1.41
   cis-dec-3-enoyl-[acyl-carrier protein] (n-C10:1) + H+ + Malonyl-[acyl-carrier protein] → 3-oxo-cis-dodec-5-enoyl-[acyl-carrier protein] + acyl carrier protein + CO2  (cytosol)

2. 3-oxoacyl-[acyl-carrier-protein] synthase (n-C16:1) (3OAS161), EC 2.3.1.41
   H+ + Malonyl-[acyl-carrier protein] + cis-tetradec-7-enoyl-[acyl-carrier protein] (n-C14:1) → 3-oxo-cis-palm-9-eoyl-[acyl-carrier protein] + acyl carrier protein + CO2  (cytosol)

3. 3-oxoacyl-[acyl-carrier-protein] synthase (n-C18:1) (3OAS181), EC 2.3.1.41
   H+ + cis-hexadec-9-enoyl-[acyl-carrier protein] (n-C16:1) + Malonyl-[acyl-carrier protein] → 3-oxo-cis-vacc-11-enoyl-[acyl-carrier protein] + acyl carrier protein + CO2  (cytosol)

4. 2-methylpropionyl-ACPmalonyl-[acyl-carrier-protein] C-acyltransferase (decarboxylating) (3OAS2M3), EC 2.3.1.41
   2-methylpropionyl-ACP,isobutyryl-ACP + H+ + Malonyl-[acyl-carrier protein] → 4-methyl-3-oxo-pentanoyl-ACP + acyl carrier protein + CO2  (cytosol)
   Genes: (g.31657.CDS.1402 or g.31657.CDS.180) and (g.31657.CDS.304 or g.31657.CDS.748)

5. 4-methyl-3-oxo-pentanoyl-ACPNADP+ oxidoreductase (3OAR4M5), EC 1.1.1.100
   4-methyl-3-oxo-pentanoyl-ACP + H+ + NADPH ⇌ 4-methyl-3-hydroxy-pentanoyl-ACP + NADP+  (cytosol)
   Genes: g.31657.CDS.4524 or g.31657.CDS.2451 or g.31657.CDS.2618 or g.31657.CDS.3444 or g.31657.CDS.2525 or g.31657.CDS.3877 or g.31657.CDS.1629 or g.31657.CDS.3189 or g.31657.CDS.2549

6. 3-methylbutanoyl-ACPmalonyl-[acyl-carrier-protein] C-acyltransferase (decarboxylating) (3OAS3M4), EC 2.3.1.41
   3-methylbutanoyl-ACP,isovaleryl-ACP + H+ + Malonyl-[acyl-carrier protein] → 5-methyl-3-oxo-hexanoyl-ACP + acyl carrier protein + CO2  (cytosol)
   Genes: (g.31657.CDS.304 or g.31657.CDS.748) and (g.31657.CDS.1402 or g.31657.CDS.180)

7. 5-methyl-3-oxo-hexanoyl-ACPNADP+ oxidoreductase (3OAR5M6), EC 1.1.1.100
   5-methyl-3-oxo-hexanoyl-ACP + H+ + NADPH ⇌ 5-methyl-3-hydroxy-hexanoyl-ACP + NADP+  (cytosol)
   Genes: g.31657.CDS.2618 or g.31657.CDS.2451 or g.31657.CDS.4524 or g.31657.CDS.3189 or g.31657.CDS.2549 or g.31657.CDS.2525 or g.31657.CDS.3877 or g.31657.CDS.1629 or g.31657.CDS.3444

8. 5-methyl-3-hydroxy-hexanoyl-ACP hydro-lyase (3HAD5M6), EC 4.2.1.59
   5-methyl-3-hydroxy-hexanoyl-ACP → 5-methyl-trans-hex-2-enoyl-ACP + H2O  (cytosol)

9. 5mthex2eACP[c][e]:nad[c]P+ oxidoreductase (A-specific) (EAR5M6), EC 1.3.1.10
   5-methyl-trans-hex-2-enoyl-ACP + H+ + NADPH → 5-methyl-hexanoyl-ACP + NADP+  (cytosol)
   Genes: g.31657.CDS.4766

10. 5-methyl-hexanoyl-ACPmalonyl-[acyl-carrier-protein] C-acyltransferase (decarboxylating) (3OAS5M6), EC 2.3.1.41
   5-methyl-hexanoyl-ACP + H+ + Malonyl-[acyl-carrier protein] → 7-methyl-3-oxo-octanoyl-ACP + acyl carrier protein + CO2  (cytosol)
   Genes: (g.31657.CDS.304 or g.31657.CDS.748) and (g.31657.CDS.180 or g.31657.CDS.1402)

11. 7-methyl-3-oxo-octanoyl-ACPNADP+ oxidoreductase (3OAR7M8), EC 1.1.1.100
   7-methyl-3-oxo-octanoyl-ACP + H+ + NADPH ⇌ 7-methyl-3-hydroxy-octanoyl-ACP + NADP+  (cytosol)
   Genes: g.31657.CDS.3444 or g.31657.CDS.2549 or g.31657.CDS.3189 or g.31657.CDS.1629 or g.31657.CDS.2525 or g.31657.CDS.3877 or g.31657.CDS.2451 or g.31657.CDS.4524 or g.31657.CDS.2618

12. 7-methyl-3-hydroxy-octanoyl-ACP hydro-lyase (3HAD7M8), EC 4.2.1.59
   7-methyl-3-hydroxy-octanoyl-ACP → 7-methyl-trans-oct-2-enoyl-ACP + H2O  (cytosol)

13. 7mtoct2eACP[c][e]:nad[c]P+ oxidoreductase (A-specific) (EAR7M8), EC 1.3.1.10
   7-methyl-trans-oct-2-enoyl-ACP + H+ + NADPH → 7-methyl-octanoyl-ACP + NADP+  (cytosol)
   Genes: g.31657.CDS.4766

14. 7-methyl-octanoyl-ACPmalonyl-[acyl-carrier-protein] C-acyltransferase (decarboxylating) (3OAS7M8), EC 2.3.1.41
   7-methyl-octanoyl-ACP + H+ + Malonyl-[acyl-carrier protein] → 9-methyl-3-oxo-decanoyl-ACP + acyl carrier protein + CO2  (cytosol)
   Genes: (g.31657.CDS.748 or g.31657.CDS.304) and (g.31657.CDS.1402 or g.31657.CDS.180)

15. 9-methyl-3-oxo-decanoyl-ACPNADP+ oxidoreductase (3OAR9M10), EC 1.1.1.100
   9-methyl-3-oxo-decanoyl-ACP + H+ + NADPH ⇌ 9-methyl-3-hydroxy-decanoyl-ACP + NADP+  (cytosol)
   Genes: g.31657.CDS.4524 or g.31657.CDS.2451 or g.31657.CDS.2618 or g.31657.CDS.3444 or g.31657.CDS.2525 or g.31657.CDS.3877 or g.31657.CDS.1629 or g.31657.CDS.3189 or g.31657.CDS.2549

16. 9-methyl-3-hydroxy-decanoyl-ACP hydro-lyase (3HAD9M10), EC 4.2.1.59
   9-methyl-3-hydroxy-decanoyl-ACP → 9-methyl-trans-dec-2-enoyl-ACP + H2O  (cytosol)

17. 9mtdec2eACP[c][e]:nad[c]P+ oxidoreductase (A-specific (EAR9M10), EC 1.3.1.10
   9-methyl-trans-dec-2-enoyl-ACP + H+ + NADPH → 9-methyl-decanoyl-ACP + NADP+  (cytosol)
   Genes: g.31657.CDS.4766

18. 9-methyl-decanoyl-ACPmalonyl-[acyl-carrier-protein] C-acyltransferase (decarboxylating) (3OAS9M10), EC 2.3.1.41
   9-methyl-decanoyl-ACP + H+ + Malonyl-[acyl-carrier protein] → 11-methyl-3-oxo-dodecanoyl-ACP + acyl carrier protein + CO2  (cytosol)
   Genes: (g.31657.CDS.180 or g.31657.CDS.1402) and (g.31657.CDS.304 or g.31657.CDS.748)

19. 11-methyl-3-oxo-dodecanoyl-ACPNADP+ oxidoreductase (3OAR11M12), EC 1.1.1.100
   11-methyl-3-oxo-dodecanoyl-ACP + H+ + NADPH ⇌ 11-methyl-3-hydroxy-dodecanoyl-ACP + NADP+  (cytosol)
   Genes: g.31657.CDS.4524 or g.31657.CDS.2451 or g.31657.CDS.2618 or g.31657.CDS.3444 or g.31657.CDS.2525 or g.31657.CDS.3877 or g.31657.CDS.1629 or g.31657.CDS.3189 or g.31657.CDS.2549

20. 11-methyl-3-hydroxy-dodecanoyl-ACP hydro-lyase (3HAD11M12), EC 4.2.1.59
   11-methyl-3-hydroxy-dodecanoyl-ACP → 11-methyl-trans-dodec-2-enoyl-ACP + H2O  (cytosol)

21. 11mtddec2eACP[c][e]:nad[c]P+ oxidoreductase (A-specific) (EAR11M12), EC 1.3.1.10
   11-methyl-trans-dodec-2-enoyl-ACP + H+ + NADPH → 11-methyl-dodecanoyl-ACP + NADP+  (cytosol)
   Genes: g.31657.CDS.4766

22. 11-methyl-dodecanoyl-ACPmalonyl-[acyl-carrier-protein] C-acyltransferase (decarboxylating) (3OAS11M12), EC 2.3.1.41
   11-methyl-dodecanoyl-ACP + H+ + Malonyl-[acyl-carrier protein] → 13-methyl-3-oxo-tetra-decanoyl-ACP + acyl carrier protein + CO2  (cytosol)
   Genes: (g.31657.CDS.1402 or g.31657.CDS.180) and (g.31657.CDS.748 or g.31657.CDS.304)

23. 13-methyl-3-oxo-tetra-decanoyl-ACPNADP+ oxidoreductase (3OAR13M14), EC 1.1.1.100
   13-methyl-3-oxo-tetra-decanoyl-ACP + H+ + NADPH ⇌ 13-methyl-3-hydroxy-tetra-decanoyl-ACP + NADP+  (cytosol)
   Genes: g.31657.CDS.1629 or g.31657.CDS.2525 or g.31657.CDS.3877 or g.31657.CDS.2549 or g.31657.CDS.3189 or g.31657.CDS.3444 or g.31657.CDS.2618 or g.31657.CDS.4524 or g.31657.CDS.2451

24. 13-methyl-3-hydroxy-tetra-decanoyl-ACP hydro-lyase (3HAD13M14), EC 4.2.1.59
   13-methyl-3-hydroxy-tetra-decanoyl-ACP → 13-methyl-trans-tetra-dec-2-enoyl-ACP + H2O  (cytosol)

25. 13mtmrs2eACP[c][e]:nad[c]P+ oxidoreductase (A-specific) (EAR13M14), EC 1.3.1.10
   13-methyl-trans-tetra-dec-2-enoyl-ACP + H+ + NADPH → 13-methyl-tetra-decanoyl-ACP + NADP+  (cytosol)
   Genes: g.31657.CDS.4766

26. 13-methyl-tetra-decanoyl-ACPmalonyl-[acyl-carrier-protein] C-acyltransferase (decarboxylating) (3OAS13M14), EC 2.3.1.41
   13-methyl-tetra-decanoyl-ACP + H+ + Malonyl-[acyl-carrier protein] → 15-methyl-3-oxo-hexa-decanoyl-ACP + acyl carrier protein + CO2  (cytosol)
   Genes: (g.31657.CDS.748 or g.31657.CDS.304) and (g.31657.CDS.1402 or g.31657.CDS.180)

27. 15-methyl-3-oxo-hexa-decanoyl-ACPNADP+ oxidoreductase (3OAR15M16), EC 1.1.1.100
   15-methyl-3-oxo-hexa-decanoyl-ACP + H+ + NADPH ⇌ 15-methyl-3-hydroxy-hexa-decanoyl-ACP + NADP+  (cytosol)
   Genes: g.31657.CDS.2618 or g.31657.CDS.2451 or g.31657.CDS.4524 or g.31657.CDS.3189 or g.31657.CDS.2549 or g.31657.CDS.2525 or g.31657.CDS.3877 or g.31657.CDS.1629 or g.31657.CDS.3444

28. 15-methyl-3-hydroxy-hexa-decanoyl-ACP hydro-lyase (3HAD15M16), EC 4.2.1.59
   15-methyl-3-hydroxy-hexa-decanoyl-ACP → 15-methyl-trans-hexa-dec-2-enoyl-ACP + H2O  (cytosol)

29. 15mtpalm2eACP[c][e]:nad[c]P+ oxidoreductase (A-specific) (EAR15M16), EC 1.3.1.10
   15-methyl-trans-hexa-dec-2-enoyl-ACP + H+ + NADPH → 15-methyl-hexa-decanoyl-ACP + NADP+  (cytosol)
   Genes: g.31657.CDS.4766

30. 15-methyl-trans-hexa-dec-2-enoyl-ACPNAD+ oxidoreductase (A-specific) (EAR15M16x), EC 1.3.1.9
   15-methyl-trans-hexa-dec-2-enoyl-ACP + H+ + NADH → 15-methyl-hexa-decanoyl-ACP + NAD+  (cytosol)
   Genes: g.31657.CDS.995

31. 13-methyl-trans-tetra-dec-2-enoyl-ACPNAD+ oxidoreductase (A-specific) (EAR13M14x), EC 1.3.1.9
   13-methyl-trans-tetra-dec-2-enoyl-ACP + H+ + NADH → 13-methyl-tetra-decanoyl-ACP + NAD+  (cytosol)
   Genes: g.31657.CDS.995

32. 11-methyl-trans-dodec-2-enoyl-ACPNAD+ oxidoreductase (A-specific) (EAR11M12x), EC 1.3.1.9
   11-methyl-trans-dodec-2-enoyl-ACP + H+ + NADH → 11-methyl-dodecanoyl-ACP + NAD+  (cytosol)
   Genes: g.31657.CDS.995

33. 9-methyl-trans-dec-2-enoyl-ACPNAD+ oxidoreductase (A-specific) (EAR9M10x), EC 1.3.1.9
   9-methyl-trans-dec-2-enoyl-ACP + H+ + NADH → 9-methyl-decanoyl-ACP + NAD+  (cytosol)
   Genes: g.31657.CDS.995

34. 7-methyl-trans-oct-2-enoyl-ACPNAD+ oxidoreductase (A-specific) (EAR7M8x), EC 1.3.1.9
   7-methyl-trans-oct-2-enoyl-ACP + H+ + NADH → 7-methyl-octanoyl-ACP + NAD+  (cytosol)
   Genes: g.31657.CDS.995

35. 5-methyl-trans-hex-2-enoyl-ACPNAD+ oxidoreductase (A-specific) (EAR5M6x), EC 1.3.1.9
   5-methyl-trans-hex-2-enoyl-ACP + H+ + NADH → 5-methyl-hexanoyl-ACP + NAD+  (cytosol)
   Genes: g.31657.CDS.995

36. 4-methyl-3-oxo-hexanoyl-ACPmalonyl-[acyl-carrier-protein] C-acyltransferase (decarboxylating) (3OAS4M3O6), EC 2.3.1.41
   2-methylbutanoyl-ACP,2-methylbutyryl-ACP + H+ + Malonyl-[acyl-carrier protein] → 4-methyl-3-oxo-hexanoyl-ACP + acyl carrier protein + CO2  (cytosol)
   Genes: (g.31657.CDS.304 or g.31657.CDS.748) and (g.31657.CDS.1402 or g.31657.CDS.180)

37. 4-methyl-3-oxo-hexanoyl-ACPNADP+ oxidoreductase (3OAR4M6), EC 1.1.1.100
   4-methyl-3-oxo-hexanoyl-ACP + H+ + NADPH ⇌ 4-methyl-3-hydroxy-hexanoyl-ACP + NADP+  (cytosol)
   Genes: g.31657.CDS.2451 or g.31657.CDS.4524 or g.31657.CDS.2618 or g.31657.CDS.3444 or g.31657.CDS.2549 or g.31657.CDS.3189 or g.31657.CDS.1629 or g.31657.CDS.3877 or g.31657.CDS.2525

38. 4-methyl-3-hydroxy-hexanoyl-ACP hydro-lyase (3HAD4M6), EC 4.2.1.59
   4-methyl-3-hydroxy-hexanoyl-ACP → 4-methyl-trans-hex-2-enoyl-ACP + H2O  (cytosol)

39. 4mthex2eACP[c][e]:nad[c]P+ oxidoreductase (A-specific) (EAR4M6), EC 1.3.1.10
   4-methyl-trans-hex-2-enoyl-ACP + H+ + NADPH → 4-methyl-hexanoyl-ACP + NADP+  (cytosol)
   Genes: g.31657.CDS.4766

40. 4-methyl-hexanoyl-ACPmalonyl-[acyl-carrier-protein] C-acyltransferase (decarboxylating) (3OAS4M6), EC 2.3.1.41
   4-methyl-hexanoyl-ACP + H+ + Malonyl-[acyl-carrier protein] → 6-methyl-3-oxo-octanoyl-ACP + acyl carrier protein + CO2  (cytosol)
   Genes: (g.31657.CDS.1402 or g.31657.CDS.180) and (g.31657.CDS.304 or g.31657.CDS.748)

41. 6-methyl-3-oxo-octanoyl-ACPNADP+ oxidoreductase (3OAR6M8), EC 1.1.1.100
   6-methyl-3-oxo-octanoyl-ACP + H+ + NADPH ⇌ 6-methyl-3-hydroxy-octanoyl-ACP + NADP+  (cytosol)
   Genes: g.31657.CDS.4524 or g.31657.CDS.2451 or g.31657.CDS.2618 or g.31657.CDS.3444 or g.31657.CDS.2525 or g.31657.CDS.3877 or g.31657.CDS.1629 or g.31657.CDS.3189 or g.31657.CDS.2549

42. 6-methyl-3-hydroxy-octanoyl-ACP hydro-lyase (3HAD6M8), EC 4.2.1.59
   6-methyl-3-hydroxy-octanoyl-ACP → 6-methyl-trans-oct-2-enoyl-ACP + H2O  (cytosol)

43. 6mtoct2eACP[c][e]:nad[c]P+ oxidoreductase (A-specific) (EAR6M8), EC 1.3.1.10
   6-methyl-trans-oct-2-enoyl-ACP + H+ + NADPH → 6-methyl-octanoyl-ACP + NADP+  (cytosol)
   Genes: g.31657.CDS.4766

44. 6-methyl-octanoyl-ACPmalonyl-[acyl-carrier-protein] C-acyltransferase (decarboxylating) (3OAS6M8), EC 2.3.1.41
   6-methyl-octanoyl-ACP + H+ + Malonyl-[acyl-carrier protein] → 8-methyl-3-oxo-decanoyl-ACP + acyl carrier protein + CO2  (cytosol)
   Genes: (g.31657.CDS.304 or g.31657.CDS.748) and (g.31657.CDS.1402 or g.31657.CDS.180)

45. 8-methyl-3-oxo-decanoyl-ACPNADP+ oxidoreductase (3OAR8M10), EC 1.1.1.100
   8-methyl-3-oxo-decanoyl-ACP + H+ + NADPH ⇌ 8-methyl-3-hydroxy-decanoyl-ACP + NADP+  (cytosol)
   Genes: g.31657.CDS.3444 or g.31657.CDS.2525 or g.31657.CDS.3877 or g.31657.CDS.1629 or g.31657.CDS.3189 or g.31657.CDS.2549 or g.31657.CDS.4524 or g.31657.CDS.2451 or g.31657.CDS.2618

46. 8-methyl-3-hydroxy-decanoyl-ACP hydro-lyase (3HAD8M10), EC 4.2.1.59
   8-methyl-3-hydroxy-decanoyl-ACP → 8-methyl-trans-dec-2-enoyl-ACP + H2O  (cytosol)

47. 8mtdec2eACP[c][e]:nad[c]P+ oxidoreductase (A-specific) (EAR8M10), EC 1.3.1.10
   8-methyl-trans-dec-2-enoyl-ACP + H+ + NADPH → 8-methyl-decanoyl-ACP + NADP+  (cytosol)
   Genes: g.31657.CDS.4766

48. 8-methyl-decanoyl-ACPmalonyl-[acyl-carrier-protein] C-acyltransferase (decarboxylating) (3OAS8M10), EC 2.3.1.41
   8-methyl-decanoyl-ACP + H+ + Malonyl-[acyl-carrier protein] → 10-methyl-3-oxo-dodecanoyl-ACP + acyl carrier protein + CO2  (cytosol)
   Genes: (g.31657.CDS.304 or g.31657.CDS.748) and (g.31657.CDS.1402 or g.31657.CDS.180)

49. 10-methyl-3-oxo-dodecanoyl-ACPNADP+ oxidoreductase (3OAR10M12), EC 1.1.1.100
   10-methyl-3-oxo-dodecanoyl-ACP + H+ + NADPH ⇌ 10-methyl-3-hydroxy-dodecanoyl-ACP + NADP+  (cytosol)
   Genes: g.31657.CDS.1629 or g.31657.CDS.2525 or g.31657.CDS.3877 or g.31657.CDS.2549 or g.31657.CDS.3189 or g.31657.CDS.3444 or g.31657.CDS.2618 or g.31657.CDS.4524 or g.31657.CDS.2451

50. 10-methyl-3-hydroxy-dodecanoyl-ACP hydro-lyase (3HAD10M12), EC 4.2.1.59
   10-methyl-3-hydroxy-dodecanoyl-ACP → 10-methyl-trans-dodec-2-enoyl-ACP + H2O  (cytosol)

51. 10mtddec2eACP[c][e]:nad[c]P+ oxidoreductase (A-specific) (EAR10M12), EC 1.3.1.10
   10-methyl-trans-dodec-2-enoyl-ACP + H+ + NADPH → 10-methyl-dodecanoyl-ACP + NADP+  (cytosol)
   Genes: g.31657.CDS.4766

52. 10-methyl-dodecanoyl-ACPmalonyl-[acyl-carrier-protein] C-acyltransferase (decarboxylating) (3OAS10M12), EC 2.3.1.41
   10-methyl-dodecanoyl-ACP + H+ + Malonyl-[acyl-carrier protein] → 12-methyl-3-oxo-tetra-decanoyl-ACP + acyl carrier protein + CO2  (cytosol)
   Genes: (g.31657.CDS.180 or g.31657.CDS.1402) and (g.31657.CDS.304 or g.31657.CDS.748)

53. 12-methyl-3-oxo-tetra-decanoyl-ACPNADP+ oxidoreductase (3OAR12M14), EC 1.1.1.100
   12-methyl-3-oxo-tetra-decanoyl-ACP + H+ + NADPH ⇌ 12-methyl-3-hydroxy-tetra-decanoyl-ACP + NADP+  (cytosol)
   Genes: g.31657.CDS.2451 or g.31657.CDS.4524 or g.31657.CDS.2618 or g.31657.CDS.3444 or g.31657.CDS.2549 or g.31657.CDS.3189 or g.31657.CDS.1629 or g.31657.CDS.2525 or g.31657.CDS.3877

54. 12-methyl-3-hydroxy-tetra-decanoyl-ACP hydro-lyase (3HAD12M14), EC 4.2.1.59
   12-methyl-3-hydroxy-tetra-decanoyl-ACP → 12-methyl-trans-tetra-dec-2-enoyl-ACP + H2O  (cytosol)

55. 12mtmrs2eACP[c][e]:nad[c]P+ oxidoreductase (A-specific) (EAR12M14), EC 1.3.1.10
   12-methyl-trans-tetra-dec-2-enoyl-ACP + H+ + NADPH → 12-methyl-tetra-decanoyl-ACP + NADP+  (cytosol)
   Genes: g.31657.CDS.4766

56. 12-methyl-tetra-decanoyl-ACPmalonyl-[acyl-carrier-protein] C-acyltransferase (decarboxylating) (3OAS12M14), EC 2.3.1.41
   12-methyl-tetra-decanoyl-ACP + H+ + Malonyl-[acyl-carrier protein] → 14-methyl-3-oxo-hexa-decanoyl-ACP + acyl carrier protein + CO2  (cytosol)
   Genes: (g.31657.CDS.748 or g.31657.CDS.304) and (g.31657.CDS.1402 or g.31657.CDS.180)

57. 14-methyl-3-oxo-hexa-decanoyl-ACPNADP+ oxidoreductase (3OAR14M16), EC 1.1.1.100
   14-methyl-3-oxo-hexa-decanoyl-ACP + H+ + NADPH ⇌ 14-methyl-3-hydroxy-hexa-decanoyl-ACP + NADP+  (cytosol)
   Genes: g.31657.CDS.2451 or g.31657.CDS.4524 or g.31657.CDS.2618 or g.31657.CDS.3444 or g.31657.CDS.2549 or g.31657.CDS.3189 or g.31657.CDS.1629 or g.31657.CDS.3877 or g.31657.CDS.2525

58. 14-methyl-3-hydroxy-hexa-decanoyl-ACP hydro-lyase (3HAD14M16), EC 4.2.1.59
   14-methyl-3-hydroxy-hexa-decanoyl-ACP → 14-methyl-trans-hexa-dec-2-enoyl-ACP + H2O  (cytosol)

59. 14mtpalm2eACP[c][e]:nad[c]P+ oxidoreductase (A-specific) (EAR14M16), EC 1.3.1.10
   14-methyl-trans-hexa-dec-2-enoyl-ACP + H+ + NADPH → 14-methyl-hexa-decanoyl-ACP + NADP+  (cytosol)
   Genes: g.31657.CDS.4766

60. 14-methyl-trans-hexa-dec-2-enoyl-ACPNAD+ oxidoreductase (A-specific) (EAR14M16x), EC 1.3.1.9
   14-methyl-trans-hexa-dec-2-enoyl-ACP + H+ + NADH → 14-methyl-hexa-decanoyl-ACP + NAD+  (cytosol)
   Genes: g.31657.CDS.995

61. 12-methyl-trans-tetra-dec-2-enoyl-ACPNAD+ oxidoreductase (A-specific) (EAR12M14x), EC 1.3.1.9
   12-methyl-trans-tetra-dec-2-enoyl-ACP + H+ + NADH → 12-methyl-tetra-decanoyl-ACP + NAD+  (cytosol)
   Genes: g.31657.CDS.995

62. 10-methyl-trans-dodec-2-enoyl-ACPNAD+ oxidoreductase (A-specific) (EAR10M12x), EC 1.3.1.9
   10-methyl-trans-dodec-2-enoyl-ACP + H+ + NADH → 10-methyl-dodecanoyl-ACP + NAD+  (cytosol)
   Genes: g.31657.CDS.995

63. 8-methyl-trans-dec-2-enoyl-ACPNAD+ oxidoreductase (A-specific) (EAR8M10x), EC 1.3.1.9
   8-methyl-trans-dec-2-enoyl-ACP + H+ + NADH → 8-methyl-decanoyl-ACP + NAD+  (cytosol)
   Genes: g.31657.CDS.995

64. 6-methyl-trans-oct-2-enoyl-ACPNAD+ oxidoreductase (A-specific) (EAR6M8x), EC 1.3.1.9
   6-methyl-trans-oct-2-enoyl-ACP + H+ + NADH → 6-methyl-octanoyl-ACP + NAD+  (cytosol)
   Genes: g.31657.CDS.995

65. 4-methyl-trans-hex-2-enoyl-ACPNAD+ oxidoreductase (A-specific) (EAR4M6x), EC 1.3.1.9
   4-methyl-trans-hex-2-enoyl-ACP + H+ + NADH → 4-methyl-hexanoyl-ACP + NAD+  (cytosol)
   Genes: g.31657.CDS.995

66. enoyl-[acyl-carrier-protein] reductase (NADH) (n-C10:0) (EAR100x), EC 1.3.1.9
   H+ + NADH + trans-Dec-2-enoyl-[acyl-carrier protein] → Decanoyl-ACP (n-C10:0ACP) + NAD+  (cytosol)
   Genes: g.31657.CDS.995

67. 3-oxoacyl-[acyl-carrier-protein] synthase (n-C12:0) (3OAS120), EC 2.3.1.41
   Decanoyl-ACP (n-C10:0ACP) + H+ + Malonyl-[acyl-carrier protein] → 3-Oxododecanoyl-[acyl-carrier protein] + acyl carrier protein + CO2  (cytosol)
   Genes: (g.31657.CDS.180 or g.31657.CDS.1402) and (g.31657.CDS.748 or g.31657.CDS.304)

68. 3-oxoacyl-[acyl-carrier-protein] reductase (n-C12:0) (3OAR120), EC 1.1.1.100
   3-Oxododecanoyl-[acyl-carrier protein] + H+ + NADPH ⇌ (R)-3-Hydroxydodecanoyl-[acyl-carrier protein] + NADP+  (cytosol)
   Genes: (g.31657.CDS.2618 or g.31657.CDS.4524 or g.31657.CDS.2451 or g.31657.CDS.3877 or g.31657.CDS.2525 or g.31657.CDS.1629 or g.31657.CDS.3189 or g.31657.CDS.2549 or g.31657.CDS.3444) or g.31657.CDS.1636

69. enoyl-[acyl-carrier-protein] reductase (NADPH) (n-C10:0) (EAR100y), EC 1.3.1.10
   H+ + NADPH + trans-Dec-2-enoyl-[acyl-carrier protein] → Decanoyl-ACP (n-C10:0ACP) + NADP+  (cytosol)
   Genes: g.31657.CDS.4766

70. 10mtundec2eACP[c][e]:nad[c]P+ oxidoreductase (A-specific) (EAR10M11), EC 1.3.1.10
   10-methyl-trans-undec-2-enoyl-ACP + H+ + NADPH → 10-methyl-undecanoyl-ACP + NADP+  (cytosol)
   Genes: g.31657.CDS.4766

71. 10-methyl-undecanoyl-ACPmalonyl-[acyl-carrier-protein] C-acyltransferase (decarboxylating) (3OAS10M11), EC 2.3.1.41
   10-methyl-undecanoyl-ACP + H+ + Malonyl-[acyl-carrier protein] → 12-methyl-3-oxo-tridecanoyl-ACP + acyl carrier protein + CO2  (cytosol)
   Genes: (g.31657.CDS.748 or g.31657.CDS.304) and (g.31657.CDS.1402 or g.31657.CDS.180)

72. 12-methyl-3-oxo-tridecanoyl-ACPNADP+ oxidoreductase (3OAR12M13), EC 1.1.1.100
   12-methyl-3-oxo-tridecanoyl-ACP + H+ + NADPH ⇌ 12-methyl-3-hydroxy-tridecanoyl-ACP + NADP+  (cytosol)
   Genes: g.31657.CDS.2618 or g.31657.CDS.2451 or g.31657.CDS.4524 or g.31657.CDS.3189 or g.31657.CDS.2549 or g.31657.CDS.2525 or g.31657.CDS.3877 or g.31657.CDS.1629 or g.31657.CDS.3444

73. 10-methyl-trans-undec-2-enoyl-ACPNAD+ oxidoreductase (A-specific) (EAR10M11x), EC 1.3.1.9
   10-methyl-trans-undec-2-enoyl-ACP + H+ + NADH → 10-methyl-undecanoyl-ACP + NAD+  (cytosol)
   Genes: g.31657.CDS.995

74. enoyl-[acyl-carrier-protein] reductase (NADH) (n-C12:0) (EAR120x), EC 1.3.1.9
   H+ + NADH + trans-Dodec-2-enoyl-[acyl-carrier protein] → Dodecanoyl-ACP (n-C12:0ACP) + NAD+  (cytosol)
   Genes: g.31657.CDS.995

75. 3-oxoacyl-[acyl-carrier-protein] synthase (n-C14:0) (3OAS140), EC 2.3.1.41
   Dodecanoyl-ACP (n-C12:0ACP) + H+ + Malonyl-[acyl-carrier protein] → 3-Oxotetradecanoyl-[acyl-carrier protein] + acyl carrier protein + CO2  (cytosol)
   Genes: (g.31657.CDS.180 or g.31657.CDS.1402) and (g.31657.CDS.748 or g.31657.CDS.304)

76. 3-oxoacyl-[acyl-carrier-protein] reductase (n-C14:0) (3OAR140), EC 1.1.1.100
   3-Oxotetradecanoyl-[acyl-carrier protein] + H+ + NADPH ⇌ (R)-3-Hydroxytetradecanoyl-[acyl-carrier protein] + NADP+  (cytosol)
   Genes: (g.31657.CDS.2618 or g.31657.CDS.2451 or g.31657.CDS.4524 or g.31657.CDS.2549 or g.31657.CDS.3189 or g.31657.CDS.1629 or g.31657.CDS.3877 or g.31657.CDS.2525 or g.31657.CDS.3444) or g.31657.CDS.1636

77. enoyl-[acyl-carrier-protein] reductase (NADPH) (n-C12:0) (EAR120y), EC 1.3.1.10
   H+ + NADPH + trans-Dodec-2-enoyl-[acyl-carrier protein] → Dodecanoyl-ACP (n-C12:0ACP) + NADP+  (cytosol)
   Genes: g.31657.CDS.4766

78. enoyl-[acyl-carrier-protein] reductase (NADH) (n-C12:1) (EAR121x), EC 1.3.1.9
   H+ + NADH + trans-3-cis-5-dodecenoyl-[acyl-carrier protein] → cis-dodec-5-enoyl-[acyl-carrier protein] (n-C12:1) + NAD+  (cytosol)

79. 3-oxoacyl-[acyl-carrier-protein] synthase (n-C14:1) (3OAS141), EC 2.3.1.41
   cis-dodec-5-enoyl-[acyl-carrier protein] (n-C12:1) + H+ + Malonyl-[acyl-carrier protein] → 3-oxo-cis-myristol-7-eoyl-[acyl-carrier protein] + acyl carrier protein + CO2  (cytosol)

80. 12mttritec2eACP[c][e]:nad[c]P+ oxidoreductase (A-specific) (EAR12M13), EC 1.3.1.10
   12-methyl-trans-tridec-2-enoyl-ACP + H+ + NADPH → 12-methyl-tridecanoyl-ACP + NADP+  (cytosol)
   Genes: g.31657.CDS.4766